A KEGG organism pathway
Organism: Chloroherpeton thalassium (Prokaryotes > Bacteria > Chlorobiota > Chloroherpeton)
Genes are placed on KEGG's reference pathway by orthology. The organism may not use every step.

[Interactions and regulation (reference wiring, genes placed by orthology)]
Ctha_2721 [nalD] represses expression of Ctha_1680 [acrA]/Ctha_1210 [acrA]/Ctha_2722 [acrA] and Ctha_1678 [oprM].
Ctha_1121 [oxa] inhibits beta-Lactam antibiotics.
beta-Lactam antibiotics inhibits Ctha_1119 [mrcA], Ctha_2424 [mrdA], Ctha_0827 [ftsI] and the complex of Ctha_1680 [acrA]/Ctha_1210 [acrA]/Ctha_2722 [acrA] + Ctha_1163 [tolC]/Ctha_0641 [tolC]/Ctha_1678 [oprM].

[Genes]
Ctha_0245: Beta-N-acetylhexosaminidase [K01207; EC 3.2.1.52]
Ctha_0559: glycoside hydrolase family 3 domain protein [K01207; EC 3.2.1.52]
Ctha_2721: transcriptional regulator, TetR family [K18135]
Ctha_1680: efflux transporter, RND family, MFP subunit [K03585]
Ctha_1210: efflux transporter, RND family, MFP subunit [K03585]
Ctha_2722: efflux transporter, RND family, MFP subunit [K03585]
Ctha_1678: RND efflux system, outer membrane lipoprotein, NodT family [K18139]
Ctha_1163: outer membrane efflux protein [K12340]
Ctha_0641: outer membrane efflux protein [K12340]
Ctha_1119: penicillin-binding protein, 1A family [K05366; EC 2.4.99.28, 3.4.16.4]
Ctha_2424: penicillin-binding protein 2 [K05515; EC 3.4.16.4]
Ctha_0827: Peptidoglycan glycosyltransferase [K03587; EC 3.4.16.4]
Ctha_1121: Beta-lactamase [K17838; EC 3.5.2.6]

This pathway is beta-Lactam resistance - Chloroherpeton thalassium.
KEGG pathway cts01501
Class: Human Diseases > Drug resistance: antimicrobial
